MapMan bin: Solute transport > carrier-mediated transport > MFS superfamily > SP family
Species: Vanilla planifolia
Database: MapMan bin assignment (PLAZA 5.0)
Identifier: 24.2.2.1
Parent bin: Solute transport > carrier-mediated transport > MFS superfamily
Child terms with annotated genes: Solute transport > carrier-mediated transport > MFS superfamily > SP family > hexose transporter (SGB/GlcT) (3); Solute transport > carrier-mediated transport > MFS superfamily > SP family > hexose transporter (VGT) (2); Solute transport > carrier-mediated transport > MFS superfamily > SP family > inositol transporter (INT) (3); Solute transport > carrier-mediated transport > MFS superfamily > SP family > monosaccharide transporter (AZT) (4); Solute transport > carrier-mediated transport > MFS superfamily > SP family > monosaccharide transporter (ERD6) (2); Solute transport > carrier-mediated transport > MFS superfamily > SP family > monosaccharide transporter (STP) (17); Solute transport > carrier-mediated transport > MFS superfamily > SP family > polyol/monosaccharide transporter (PLT) (8)

Solute transport > carrier-mediated transport > MFS superfamily > SP family > hexose transporter (SGB/GlcT) (3):
- HPP92_008805
- HPP92_004795
- HPP92_001346

Solute transport > carrier-mediated transport > MFS superfamily > SP family > hexose transporter (VGT) (2):
- HPP92_012605
- HPP92_014703

Solute transport > carrier-mediated transport > MFS superfamily > SP family > inositol transporter (INT) (3):
- HPP92_005521
- HPP92_005587
- HPP92_008538

Solute transport > carrier-mediated transport > MFS superfamily > SP family > monosaccharide transporter (AZT) (4):
- HPP92_007279
- HPP92_007282
- HPP92_007283
- HPP92_022549

Solute transport > carrier-mediated transport > MFS superfamily > SP family > monosaccharide transporter (ERD6) (2):
HPP92_009673, HPP92_012706

Solute transport > carrier-mediated transport > MFS superfamily > SP family > monosaccharide transporter (STP) (17):
- HPP92_013253
- HPP92_017504
- HPP92_006438
- HPP92_012358
- HPP92_004150
- HPP92_013246
- HPP92_002214
- HPP92_007910
- HPP92_001806
- HPP92_004166
- HPP92_022757
- HPP92_010060
- HPP92_007913
- HPP92_026536
- HPP92_024165
- HPP92_012359
- HPP92_010135

Solute transport > carrier-mediated transport > MFS superfamily > SP family > polyol/monosaccharide transporter (PLT) (8):
- HPP92_003342
- HPP92_007879
- HPP92_007881
- HPP92_007894
- HPP92_007895
- HPP92_014279
- HPP92_024490
- HPP92_024893
